One subsystem of EMBL GEMs Runella zeae DSM 19591, a genome-scale metabolic model of Runella zeae DSM 19591: 7 reactions and 8 genes.
The model file names no subsystems; reactions are grouped by the subsystem or pathway that their identifiers have in BiGG, VMH, KEGG or MetaCyc, so a group may be only a fragment of its pathway.

reaction | equation | compartment | EC | gene rule | PMID
Acetyl-CoA synthetase | Acetate + ATP + Coenzyme A -> Acetyl-CoA + AMP + Diphosphate | cytosol | 6.2.1.1 | WP_028667066.1 or WP_028668968.1 | -
Alcohol dehydrogenase (ethanol) | Ethanol + Nicotinamide adenine dinucleotide <-> Acetaldehyde + H+ + Nicotinamide adenine dinucleotide - reduced | cytosol | 1.1.1.71 | WP_028666874.1 or WP_037328271.1 | -
Aldose reductase (acetol) | Acetol + H+ + Nicotinamide adenine dinucleotide phosphate - reduced -> (S)-Propane-1,2-diol + Nicotinamide adenine dinucleotide phosphate | cytosol | - | - | -
(S)-Malate:(acceptor) oxidoreductase | Flavin adenine dinucleotide oxidized + L-Malate -> Flavin adenine dinucleotide reduced + Oxaloacetate | cytosol | 1.1.5.4 | WP_028666613.1 | -
D-Lactaldehyde NAD+ oxidoreductase (glutathione-formylating) | Reduced glutathione + D-Lactaldehyde + Nicotinamide adenine dinucleotide <-> H+ + (R)-S-Lactoylglutathione + Nicotinamide adenine dinucleotide - reduced | cytosol | - | WP_037328271.1 | -
D-lactate dehydrogenase | D-Lactate + Nicotinamide adenine dinucleotide <-> H+ + Nicotinamide adenine dinucleotide - reduced + Pyruvate | cytosol | 1.1.1.28 | WP_028665758.1 | -
Pyruvate flavodoxin oxidoreductase | Coenzyme A + H+ + Pyruvate + Flavodoxin (oxidized) - obsolete -> Acetyl-CoA + CO2 + Flavodoxin (reduced) - obsolete | cytosol | 1.2.7.-, 1.2.7.1 | WP_028667283.1 and WP_028668465.1 | -

Genes: WP_028667066.1, WP_028668968.1, WP_028666874.1, WP_037328271.1, WP_028666613.1, WP_028665758.1, WP_028667283.1, WP_028668465.1

Subsystem: Pyruvate metabolism